A KEGG organism pathway
Organism: Gloeomargaritales cyanobacterium VI4D9 (Prokaryotes > Bacteria > Cyanobacteriota > unclassified Gloeomargaritales)
Projected from a reference pathway through KEGG orthologs, so not all of it need apply to this organism.

Reaction sequence 1
Step 1: Glycerone phosphate <=> D-Glyceraldehyde 3-phosphate. D-Glyceraldehyde 3-phosphate <=> Glycerone phosphate (R01015, EC 5.3.1.1). Catalysed by triosephosphate isomerase (TIM): tpiA (LQF76_00620).
Step 2: D-Glyceraldehyde 3-phosphate <=> 3-Phospho-D-glyceroyl phosphate. D-Glyceraldehyde 3-phosphate + Orthophosphate + NAD+ <=> 3-Phospho-D-glyceroyl phosphate + NADH + H+ (R01061, EC 1.2.1.12, 1.2.1.59). Catalysed by glyceraldehyde 3-phosphate dehydrogenase (phosphorylating): gap (LQF76_01130); glyceraldehyde-3-phosphate dehydrogenase (NAD(P)+) (phosphorylating): LQF76_01570. Alternatively: D-Glyceraldehyde 3-phosphate + Orthophosphate + NADP+ <=> 3-Phospho-D-glyceroyl phosphate + NADPH + H+ (R01063, EC 1.2.1.59). Catalysed by glyceraldehyde-3-phosphate dehydrogenase (NAD(P)+) (phosphorylating): LQF76_01570.
Step 3: 3-Phospho-D-glyceroyl phosphate <=> 3-Phospho-D-glycerate. ATP + 3-Phospho-D-glycerate <=> ADP + 3-Phospho-D-glyceroyl phosphate (R01512, EC 2.7.2.3). Catalysed by phosphoglycerate kinase: LQF76_11960.
Step 4: 3-Phospho-D-glycerate <=> 2-Phospho-D-glycerate. 2-Phospho-D-glycerate <=> 3-Phospho-D-glycerate (R01518, EC 5.4.2.12). Catalysed by 2,3-bisphosphoglycerate-independent phosphoglycerate mutase: gpmI (LQF76_06665).
Step 5: 2-Phospho-D-glycerate <=> Phosphoenolpyruvate. 2-Phospho-D-glycerate <=> Phosphoenolpyruvate + H2O (R00658, EC 4.2.1.11). Catalysed by enolase 1/2/3: eno (LQF76_10430).
Step 6: Phosphoenolpyruvate => Pyruvate. ATP + Pyruvate <=> ADP + Phosphoenolpyruvate (R00200, EC 2.7.1.40). Catalysed by pyruvate kinase: pyk (LQF76_01425), pyk (LQF76_08590).

Reaction sequence 2
Step 1: Pyruvate + Thiamin diphosphate => 2-(alpha-Hydroxyethyl)thiamine diphosphate. Pyruvate + Thiamin diphosphate <=> 2-(alpha-Hydroxyethyl)thiamine diphosphate + CO2 (R00014, EC 1.2.4.1). Catalysed by pyruvate dehydrogenase E1 component subunit alpha: pdhA (LQF76_06095); pyruvate dehydrogenase E1 component subunit beta: LQF76_06100.
Step 2: 2-(alpha-Hydroxyethyl)thiamine diphosphate + Enzyme N6-(lipoyl)lysine <=> [Dihydrolipoyllysine-residue acetyltransferase] S-acetyldihydrolipoyllysine + Thiamin diphosphate (R03270, EC 1.2.4.1). Catalysed by pyruvate dehydrogenase E1 component subunit alpha: pdhA; pyruvate dehydrogenase E1 component subunit beta: LQF76_06100.
Step 3: [Dihydrolipoyllysine-residue acetyltransferase] S-acetyldihydrolipoyllysine <=> Acetyl-CoA + Enzyme N6-(dihydrolipoyl)lysine. Acetyl-CoA + Enzyme N6-(dihydrolipoyl)lysine <=> CoA + [Dihydrolipoyllysine-residue acetyltransferase] S-acetyldihydrolipoyllysine (R02569, EC 2.3.1.12). Catalysed by pyruvate dehydrogenase E2 component (dihydrolipoyllysine-residue acetyltransferase): LQF76_13515.
* Alternative to steps 1-3: Pyruvate => Acetyl-CoA. Pyruvate + CoA + NAD+ <=> Acetyl-CoA + CO2 + NADH + H+ (R00209, EC 1.2.1.104). Catalysed by pyruvate dehydrogenase E1 component subunit alpha: pdhA; pyruvate dehydrogenase E1 component subunit beta: LQF76_06100; dihydrolipoyl dehydrogenase: lpdA (LQF76_03395); pyruvate dehydrogenase E2 component (dihydrolipoyllysine-residue acetyltransferase): LQF76_13515.
Step 4: Enzyme N6-(dihydrolipoyl)lysine <=> Enzyme N6-(lipoyl)lysine. Enzyme N6-(dihydrolipoyl)lysine + NAD+ <=> Enzyme N6-(lipoyl)lysine + NADH + H+ (R07618, EC 1.8.1.4). Catalysed by dihydrolipoyl dehydrogenase: lpdA.

Reaction sequence 3 (genes listed for only part of it)
Step 1: alpha-D-Glucose => alpha-D-Glucose 6-phosphate. ATP + alpha-D-Glucose <=> ADP + alpha-D-Glucose 6-phosphate (R01786, EC 2.7.1.2). Catalysed by glucokinase: LQF76_01700; glucokinase: LQF76_09610. Alternatively: Polyphosphate + alpha-D-Glucose <=> Polyphosphate + alpha-D-Glucose 6-phosphate (R02189, EC 2.7.1.63). Catalysed by polyphosphate glucokinase: LQF76_06005.
Step 2: alpha-D-Glucose 6-phosphate <=> D-Fructose 6-phosphate (R13199, EC 5.3.1.9). Catalysed by glucose-6-phosphate isomerase: LQF76_11200.
Step 3: D-Fructose 6-phosphate => D-Fructose 1,6-bisphosphate. Reaction R00756 or R05805. No gene is listed for this step.
Step 4: D-Fructose 1,6-bisphosphate <=> Glycerone phosphate + D-Glyceraldehyde 3-phosphate (R01068, EC 4.1.2.13). Catalysed by fructose-bisphosphate aldolase, class II: fba (LQF76_03135).
Step 5: Glycerone phosphate <=> D-Glyceraldehyde 3-phosphate. Reaction R01015 (tpiA), as in step 1 of reaction sequence 1.
Step 6: D-Glyceraldehyde 3-phosphate <=> 3-Phospho-D-glyceroyl phosphate. Reaction R01061 (gap, LQF76_01570), as in step 2 of reaction sequence 1. Alternatively: Reaction R01063 (LQF76_01570), as in step 2 of reaction sequence 1.
Step 7: 3-Phospho-D-glyceroyl phosphate <=> 3-Phospho-D-glycerate. Reaction R01512 (LQF76_11960), as in step 3 of reaction sequence 1.
Step 8: 3-Phospho-D-glycerate <=> 2-Phospho-D-glycerate. Reaction R01518 (gpmI), as in step 4 of reaction sequence 1.
Step 9: 2-Phospho-D-glycerate <=> Phosphoenolpyruvate. Reaction R00658 (eno), as in step 5 of reaction sequence 1.
Step 10: Phosphoenolpyruvate => Pyruvate. Reaction R00200 (pyk), as in step 6 of reaction sequence 1.

Further reactions
* D-Fructose 1,6-bisphosphate => D-Fructose 6-phosphate. D-Fructose 1,6-bisphosphate + H2O <=> D-Fructose 6-phosphate + Orthophosphate (R00762, EC 3.1.3.11). Catalysed by fructose-1,6-bisphosphatase I: fbp (LQF76_03195); fructose-1,6-bisphosphatase II / sedoheptulose-1,7-bisphosphatase: glpX (LQF76_00380).
* beta-D-Glucose => beta-D-Glucose 6-phosphate. ATP + beta-D-Glucose <=> ADP + beta-D-Glucose 6-phosphate (R01600, EC 2.7.1.2). Catalysed by glucokinase: LQF76_01700; glucokinase: LQF76_09610.
* beta-D-Glucose => beta-D-Glucose 6-phosphate. Polyphosphate + beta-D-Glucose <=> Polyphosphate + beta-D-Glucose 6-phosphate (R02187, EC 2.7.1.63). Catalysed by polyphosphate glucokinase: LQF76_06005.
* alpha-D-Glucose 6-phosphate <=> beta-D-Glucose 6-phosphate (R02739, EC 5.3.1.9). Catalysed by glucose-6-phosphate isomerase: LQF76_11200.
* alpha-D-Glucose 6-phosphate <=> beta-D-Fructose 6-phosphate (R02740, EC 5.3.1.9). Catalysed by glucose-6-phosphate isomerase: LQF76_11200.
* Acetate => Acetyl-CoA. ATP + Acetate + CoA <=> AMP + Diphosphate + Acetyl-CoA (R00235, EC 6.2.1.1). Catalysed by acetyl-CoA synthetase: acs (LQF76_07590).
* (S)-Lactate <=> Pyruvate. (S)-Lactate + NAD+ <=> Pyruvate + NADH + H+ (R00703, EC 1.1.1.27). Catalysed by L-lactate dehydrogenase: LQF76_03610.
* Ethanol <=> Acetaldehyde. Ethanol + NADP+ <=> Acetaldehyde + NADPH + H+ (R00746, EC 1.1.1.2). Catalysed by alcohol/geraniol dehydrogenase (NADP+): LQF76_13310.
* Ethanol <=> Acetaldehyde. Ethanol + NAD+ <=> Acetaldehyde + NADH + H+ (R00754, EC 1.1.1.1). Catalysed by acetaldehyde dehydrogenase / alcohol dehydrogenase: adhE (LQF76_06475).
* D-Glucose 1-phosphate <=> alpha-D-Glucose 6-phosphate (R00959, EC 5.4.2.2). Catalysed by phosphoglucomutase: LQF76_07980.

Compounds on the reference map, across all species
Pyruvate; Acetyl-CoA; D-Glucose; Acetate; Oxaloacetate; Thiamin diphosphate; Phosphoenolpyruvate; Acetaldehyde; D-Fructose 6-phosphate; D-Glucose 1-phosphate; Glycerone phosphate; D-Glyceraldehyde 3-phosphate; (S)-Lactate; 3-Phospho-D-glycerate; beta-D-Glucose; 3-Phospho-D-glyceroyl phosphate; alpha-D-Glucose; D-Fructose 1,6-bisphosphate; Ethanol; 2-Phospho-D-glycerate; alpha-D-Glucose 6-phosphate; 2,3-Bisphospho-D-glycerate; beta-D-Glucose 6-phosphate; Salicin; 2-(alpha-Hydroxyethyl)thiamine diphosphate; Arbutin; Arbutin 6-phosphate; Salicin 6-phosphate; Enzyme N6-(lipoyl)lysine; Enzyme N6-(dihydrolipoyl)lysine; [Dihydrolipoyllysine-residue acetyltransferase] S-acetyldihydrolipoyllysine

Name of this pathway: Glycolysis / Gluconeogenesis - Gloeomargaritales cyanobacterium VI4D9
KEGG pathway gcy00010
Class: Metabolism > Carbohydrate metabolism

Glycolysis is the process of converting glucose into pyruvate and generating small amounts of ATP (energy) and NADH (reducing power). It is a central pathway that produces important precursor metabolites: six-carbon compounds of glucose-6P and fructose-6P and three-carbon compounds of glycerone-P, glyceraldehyde-3P, glycerate-3P, phosphoenolpyruvate, and pyruvate. Acetyl-CoA, another important precursor metabolite, is produced by oxidative decarboxylation of pyruvate. When the enzyme genes of this pathway are examined in completely sequenced genomes, the reaction steps of three-carbon compounds from glycerone-P to pyruvate form a conserved core module, which is found in almost all organisms and which sometimes contains operon structures in bacterial genomes. Gluconeogenesis is a synthesis pathway of glucose from noncarbohydrate precursors. It is essentially a reversal of glycolysis with minor variations of alternative paths.

Modules complete in this genome
* Glycolysis, core module involving three-carbon compounds (M00002)
* Pyruvate oxidation, pyruvate => acetyl-CoA (M00307)

Related pathways
* Citrate cycle (TCA cycle); Pentose phosphate pathway; Starch and sucrose metabolism; Pyruvate metabolism; Propanoate metabolism; Carbon fixation by Calvin cycle
